Organism: Rattus norvegicus (translated from human by orthology)
Modification: phosphorylation

Substrates and sites (the sources may list a subunit or partner of the modifying enzyme):
- App: Thr668 [SIGNOR; PMID 27094130]; Thr743 [SIGNOR; PMID 27094130]
- Becn1: Thr117 [SIGNOR; PMID 19180116, 19395874]
- Camkk2: Ser510 [HPRD, PhosphoSite, SIGNOR, phosphoELM; PMID 15209507]
- [this protein]: Ser308 [HPRD, PhosphoSite, SIGNOR, phosphoELM; PMID 11579085]
- Grin2b: Ser1303 [PhosphoSite, SIGNOR; PMID 20141836]
- Myl12b: Thr19 [PhosphoSite]; Ser20 [HPRD, PhosphoSite]
- Snca: Ser129 [SIGNOR; PMID 32624505]

Enzyme: Dapk1